Regulon: Bv7_179140_qzfy targets
Species: Beta vulgaris
Database: PlantRegMap
Method: promoter scan with the factor's binding motif, no further support

Genes with the motif in their promoter (390):
Bv1_000020_uojq, Bv1_001450_iiwe, Bv1_002010_swde, Bv1_002490_nyjs, Bv1_003300_gwyi, Bv1_003550_nmtd, Bv1_004310_ouaa, Bv1_005890_hjep, Bv1_005900_nrme, Bv1_006330_dnji, Bv1_006740_agqt, Bv1_007020_dupw, Bv1_007720_uzgx, Bv1_008640_cmpp, Bv1_009150_rimi, Bv1_009850_tzeg, Bv1_010300_yuws, Bv1_010840_hqne, Bv1_010920_pamq, Bv1_011391z84, Bv1_013390_hqfj, Bv1_013930_orzr, Bv1_014580_yhpt, Bv1_015460_gwcp, Bv1_015490_wamm,
Bv1_016790_mfem, Bv1_017420_wfiq, Bv1_017610_qtai, Bv1_018630_fhdo, Bv1_019720_npmu, Bv1_020140_qjyj, Bv1_020771z263, Bv1_022600_rysj, Bv2_025300_tzou, Bv2_025670_fdno, Bv2_026910_jznw, Bv2_027230_ayfk, Bv2_027510_wdke, Bv2_027520_fnjk, Bv2_028520_soro, Bv2_029680_jmxw, Bv2_031020_aaja, Bv2_033800_hwum, Bv2_034100_uxhi, Bv2_034440_iyck, Bv2_034610_isod, Bv2_035090_fgsi, Bv2_035250_xtct, Bv2_036580_wgxe, Bv2_036771z409,
Bv2_038030_ryrn, Bv2_038230_uakr, Bv2_038510_ariz, Bv2_040030_yrwh, Bv2_040230_axnr, Bv2_041640_akym, Bv2_041840_kcea, Bv2_041900_fyms, Bv2_042810_mwqg, Bv2_042860_ixzz, Bv2_043240_aada, Bv2_046690_mhgk, Bv2_047140_szjp, Bv2_047270_yqri, Bv2_047840_cppx, Bv3_048490_qpos, Bv3_048510_uwgr, Bv3_048790_zgkx, Bv3_049470_nias, Bv3_049520_xzts, Bv3_049800_hoee, Bv3_049900_mmtj, Bv3_050420_ujur, Bv3_050520_siwe, Bv3_051990_shdi,
Bv3_052780_xmhr, Bv3_053480_grhu, Bv3_054030_hhhc, Bv3_054350_kdip, Bv3_054360_ydfh, Bv3_054460_tcdj, Bv3_054720_ardn, Bv3_054730_qndh, Bv3_054840_mfcs, Bv3_055660_djfs, Bv3_056070_puag, Bv3_056431z713, Bv3_056431z714, Bv3_056460_jegw, Bv3_057070_fpmf, Bv3_059030_cywe, Bv3_059980_oqpq, Bv3_060790_xywo, Bv3_061160_amou, Bv3_061200_qogc, Bv3_061980_rdca, Bv3_062180_naqo, Bv3_063950_rfra, Bv3_064280_yoer, Bv3_064610_wohd,
Bv3_064620_nccc, Bv3_064630_wcnz, Bv3_065240_ixjq, Bv3_065360_dzzz, Bv3_068430_nkex, Bv3_069520_qyff, Bv3_070041z908, Bv3_070800_jzaa, Bv4_071170_rsqu, Bv4_071980_uyqo, Bv4_072510_ytta, Bv4_072610_gdqq, Bv4_073270_meye, Bv4_073590_ypds, Bv4_075010_aycg, Bv4_075390_wehz, Bv4_076330_gfzs, Bv4_076930_erma, Bv4_077720_xfiw, Bv4_078460_xqac, Bv4_078660_owha, Bv4_079360_xhxe, Bv4_081430_qtcr, Bv4_081900_hqfy, Bv4_084630_mioq,
Bv4_084970_fjyr, Bv4_085040_wkeq, Bv4_085280_doyk, Bv4_085591z1059, Bv4_087280_ccpa, Bv4_087551z1119, Bv4_087780_icga, Bv4_087790_adyx, Bv4_089250_huwn, Bv4_089500_cumk, Bv4_089511z1134, Bv4_089670_xkmq, Bv4_090000_xknz, Bv4_090800_whjr, Bv4_091620_iign, Bv4_092020_zhpj, Bv4_092110_sczr, Bv4_092670_uetk, Bv4_092830_hkem, Bv4_094570_duks, Bv4_094840_csri, Bv4_094950_nxzn, Bv4_095570_rkes, Bv4_095610_gsrw, Bv5_098070_znsg,
Bv5_098280_xpuu, Bv5_100070_mgxa, Bv5_100570_pxhq, Bv5_100760_woqm, Bv5_100810_ufoi, Bv5_101030_wmpz, Bv5_101830_qjgd, Bv5_103030_anmg, Bv5_103140_rwpt, Bv5_103740_iizo, Bv5_103860_inte, Bv5_103950_amho, Bv5_103980_ohuq, Bv5_104150_offc, Bv5_104450_xunf, Bv5_104621z1353, Bv5_105190_wuwu, Bv5_106020_mthx, Bv5_106470_hwhs, Bv5_107890_dxat, Bv5_108100_tpqz, Bv5_108860_tydk, Bv5_109280_dere, Bv5_109290_sntq, Bv5_109600_npwy,
Bv5_109791z1451, Bv5_110251z1483, Bv5_111390_aejj, Bv5_111530_gjcg, Bv5_112320_pmjw, Bv5_112660_moie, Bv5_112731z1586, Bv5_114250_mohc, Bv5_115450_dryo, Bv5_115550_fwmx, Bv5_115850_noha, Bv5_116110_gaak, Bv5_117530_sxmu, Bv5_118550_ujuy, Bv5_119500_cuwt, Bv5_119520_tnce, Bv5_120770_fxur, Bv5_120790_rtui, Bv5_121580_mith, Bv5_122300_ggwq, Bv5_122780_mxrq, Bv5_123351z1672, Bv5_123420_fmaa, Bv5_123921z1679, Bv5_125930_udai,
Bv5_126710_cmgk, Bv5_126890_yxpg, Bv5_127021z1790, Bv6_127310_ukmr, Bv6_127560_hxge, Bv6_127700_mgqc, Bv6_127860_ahnw, Bv6_128650_uenw, Bv6_128690_ayqe, Bv6_128990_spfd, Bv6_129310_ndoa, Bv6_129470_ckex, Bv6_130060_ingc, Bv6_130220_edfy, Bv6_130700_qjyu, Bv6_131010_rdfe, Bv6_131700_qcyi, Bv6_133090_trtp, Bv6_133840_uaqs, Bv6_134370_xprc, Bv6_134630_rqij, Bv6_135700_gahd, Bv6_136610_wuyz, Bv6_137390_hpyy, Bv6_138320_kzpc,
Bv6_138430_ichh, Bv6_138661z1860, Bv6_141810_dogu, Bv6_143611z2015, Bv6_143840_drtt, Bv6_143990_hjex, Bv6_144240_dmdm, Bv6_144950_ezgi, Bv6_145220_fdfu, Bv6_146390_yezp, Bv6_147160_zxyi, Bv6_147230_nfqu, Bv6_147310_dnqg, Bv6_148070_ijzy, Bv6_148570_kipz, Bv6_148820_tgcr, Bv6_150000_gwao, Bv6_150880_onnf, Bv6_151540_mpwh, Bv6_152060_mtae, Bv6_153120_jstd, Bv6_153550_ggso, Bv6_153590_qacq, Bv6_153850_hphz, Bv6_153950_iwgm,
Bv6_154120_fnqh, Bv6_154210_ntsr, Bv6_154410_afou, Bv6_154420_jjfn, Bv6_154840_tduc, Bv7_157480_qhun, Bv7_157620_ozmt, Bv7_157700_hngw, Bv7_159081z2282, Bv7_159620_nhfq, Bv7_159830_tmgs, Bv7_160390_dmrt, Bv7_160730_qxtp, Bv7_161290_sfjr, Bv7_162800_ynwe, Bv7_163110_khwn, Bv7_163190_kgqm, Bv7_165320_ohkf, Bv7_165600_txoa, Bv7_166181z2503, Bv7_166700_eojz, Bv7_167220_ooua, Bv7_168260_jzca, Bv7_169210_axgz, Bv7_169400_jzdq,
Bv7_172630_sooc, Bv7_172650_ngqd, Bv7_173130_kpec, Bv7_173891z2602, Bv7_174790_eqkf, Bv7_177890_faii, Bv7_178680_zshw, Bv7_178990_eizu, Bv7_180630_wfsf, Bv7_180640_paif, Bv8_181160_tcro, Bv8_181260_rhyd, Bv8_181520_ujtx, Bv8_183210_dhhy, Bv8_183620_guhn, Bv8_183770_ezfz, Bv8_183840_ygjh, Bv8_184180_kkck, Bv8_184980_fwqq, Bv8_185640_ejhe, Bv8_185920_jwgr, Bv8_186250_eaxg, Bv8_187141z2760, Bv8_187550_spha, Bv8_188490_iywu,
Bv8_188520_fxei, Bv8_188710_gcgj, Bv8_190210_xidt, Bv8_191710_zhxc, Bv8_193740_apou, Bv8_194140_zrqo, Bv8_194830_zidu, Bv8_195540_xqtd, Bv8_196780_gare, Bv8_199790_stmg, Bv8_200240_opoe, Bv8_200510_cwwj, Bv9_203180_ajin, Bv9_203550_wujc, Bv9_203840_mafo, Bv9_204170_uyyw, Bv9_205620_payo, Bv9_206671z3072, Bv9_207071z3089, Bv9_207770_iwws, Bv9_207970_zpmp, Bv9_208040_cuij, Bv9_208170_fxej, Bv9_208371z3159, Bv9_209081z3184,
Bv9_209260_snnj, Bv9_209421z3199, Bv9_209790_gwcy, Bv9_209950_rwdm, Bv9_210930_kwfz, Bv9_211030_encd, Bv9_211880_gxgz, Bv9_212270_wrmo, Bv9_213020_yxot, Bv9_213570_eryr, Bv9_214200_rtru, Bv9_214480_hmce, Bv9_214710_zrnn, Bv9_215610_ssjw, Bv9_215790_cuqk, Bv9_217520_nime, Bv9_217720_djyh, Bv9_218220_kaca, Bv9_218540_guhd, Bv9_218550_mgrh, Bv9_218810_wdwr, Bv9_218950_ywia, Bv9_219490_tgrx, Bv9_219670_amqj, Bv9_220410_qaiu,
Bv9_220420_naah, Bv9_220421z3328, Bv9_220421z3329, Bv9_220430_qqki, Bv9_221050_ksuy, Bv9_221240_ikxd, Bv9_221530_gqnm, Bv9_221960_zfec, Bv9_221990_wdgq, Bv9_222590_dyfe, Bv9_223130_tdht, Bv9_223610_wsrc, Bv9_224720_aigq, Bv9_225070_jpic, Bv9_225351z3363, Bv9_225910_hhwt, Bv_000530_rsxf, Bv_000730_iyjw, Bv_001660_ufqc, Bv_002521z87, Bv_002801z93, Bv_003550_fneu, Bv_003620_oqga, Bv_004191z136, Bv_004430_srsc,
Bv_004500_riop, Bv_004730_eymh, Bv_006050_rtxy, Bv_006310_uzha, Bv_008930_hcuf, Bv_009610_gxwx, Bv_012900_zhot, Bv_013180_yhpy, Bv_013740_wcmq, Bv_014350_iiui, Bv_018591z974, Bv_018861z1013, Bv_019341z1142, Bv_020840_ysyi, Bv_039661z6999
